Pentose phosphate pathway in Sphingomonas horti

Class: Carbohydrate degradation. Proteins placed by automatic annotation (unreviewed entries).

Sub-pathway: D-glyceraldehyde 3-phosphate and beta-D-fructose 6-phosphate from D-ribose 5-phosphate and D-xylulose 5-phosphate (non-oxidative stage)
Step 2 of 3: transaldolase (EC 2.2.1.2). Genes: fsa (GON01_05885, A0A6I4IYZ2)
  D-sedoheptulose 7-phosphate + D-glyceraldehyde 3-phosphate = D-erythrose 4-phosphate + beta-D-fructose 6-phosphate [RHEA:17053]

Sub-pathway: D-ribulose 5-phosphate from D-glucose 6-phosphate (oxidative stage)
Step 1 of 3: glucose-6-phosphate dehydrogenase (NADP(+)) (EC 1.1.1.49); glucose-6-phosphate dehydrogenase [NAD(P)(+)] (EC 1.1.1.363). Genes: zwf (GON01_06150, A0A6I4IZ36)
  D-glucose 6-phosphate + NADP(+) = 6-phospho-D-glucono-1,5-lactone + NADPH + H(+) [RHEA:15841]
